# Cronobacter sakazakii C767

Carbohydrate-active enzymes of this genome, by CAZy family (locus or protein name [GenBank protein]).
Taxonomy ID: 28141
Lineage: cellular organisms; Bacteria; Pseudomonadati; Pseudomonadota; Gammaproteobacteria; Enterobacterales; Enterobacteriaceae; Cronobacter
Glycoside Hydrolases (GH) in 64 proteins; GlycosylTransferases (GT) in 43 proteins; Polysaccharide Lyases (PL) in 1 proteins; Carbohydrate Esterases (CE) in 3 proteins; Carbohydrate-Binding Modules (CBM) in 12 proteins

GH1 (6): G4U61_16605 [QWR86110.1]; G4U61_06755 (AscB) [QWR84305.1]; G4U61_16445 [QWR86079.1]; G4U61_09070 [QWR84734.1]; G4U61_02680 [QWR83561.1]; G4U61_06750 [QWR84304.1]
GH2 (2): G4U61_09975 [QWR86934.1]; G4U61_04680 [QWR83926.1]
GH3 (3): G4U61_13360 (BglX) [QWR85523.1]; G4U61_08060 (NagZ) [QWR84547.1]; G4U61_08685 [QWR84666.1]
GH4 (3): G4U61_08645 [QWR84658.1]; G4U61_15125 [QWR86988.1]; G4U61_00100 [QWR83109.1]
GH8 (1): G4U61_19505 (BcsZ) [QWR86650.1]
GH13 (7): G4U61_19740 [QWR86695.1]; G4U61_17380 (TreC) [QWR86258.1]; G4U61_05980 [QWR84168.1]; G4U61_09705 [QWR84857.1]; G4U61_21115 (TreY) [QWR87125.1]; G4U61_10845 [QWR85067.1]; G4U61_05975 [QWR84167.1]
GH18+CBM5 (1): G4U61_03105 [QWR83639.1]
GH19 (1): G4U61_13780 [QWR85602.1]
GH19+CBM73 (1): G4U61_03870 [QWR83781.1]
GH20 (1): G4U61_06230 [QWR84211.1]
GH23 (3): G4U61_02965 (SltY) [QWR83613.1]; G4U61_11475 (EmtA) [QWR85181.1]; G4U61_17100 (MltC) [QWR87002.1]
GH23+CBM50+CBM50 (1): G4U61_04000 (MltD) [QWR83802.1]
GH24 (3): G4U61_04320 [QWR83857.1]; G4U61_05790 [QWR84136.1]; G4U61_15650 [QWR85937.1]
GH31 (3): G4U61_06910 [QWR84336.1]; G4U61_20215 [QWR86786.1]; G4U61_19750 (YicI) [QWR86697.1]
GH32 (1): G4U61_02120 [QWR83456.1]
GH36 (1): G4U61_00565 [QWR83190.1]
GH37 (2): G4U61_11455 [QWR85177.1]; G4U61_09980 (TreF) [QWR84907.1]
GH38 (2): G4U61_03175 [QWR83652.1]; G4U61_06430 (MngB) [QWR84247.1]
GH42 (1): G4U61_02630 [QWR83551.1]
GH43 (1): G4U61_03535 [QWR83720.1]
GH51 (1): G4U61_09465 [QWR84810.1]
GH53 (1): G4U61_02625 [QWR83550.1]
GH65 (1): G4U61_10810 [QWR85060.1]
GH73 (1): G4U61_07920 (FlgJ) [QWR84519.1]
GH77 (1): G4U61_18945 (MalQ) [QWR86542.1]
GH102 (1): G4U61_16310 (MltA) [QWR86054.1]
GH103 (1): G4U61_16005 (MltB) [QWR85995.1]
GH105 (1): G4U61_12000 [QWR85282.1]
GH108 (1): G4U61_03095 [QWR83637.1]
GH127 (1): G4U61_00490 [QWR83178.1]
GH186 (2): G4U61_07770 (MdoG) [QWR86922.1]; G4U61_10490 [QWR84999.1]
GHnc (3): G4U61_00115 [QWR83112.1]; G4U61_19735 [QWR86694.1]; G4U61_08010 (YceG) [QWR84537.1]
GT1 (1): G4U61_17015 [QWR86188.1]
GT2 (14): G4U61_19515 (BcsA) [QWR86652.1]; G4U61_07775 (MdoH) [QWR84490.1]; G4U61_19815 [QWR86709.1]; G4U61_20005 [QWR86745.1]; G4U61_13050 (WcaE) [QWR85466.1]; G4U61_13225 (WcaA) [QWR85498.1]; G4U61_04460 [QWR83885.1]; G4U61_19955 [QWR86736.1]; G4U61_09945 [QWR84901.1]; G4U61_12940 [QWR85444.1]; G4U61_02930 [QWR83607.1]; G4U61_12925 [QWR85441.1]; G4U61_20025 [QWR86749.1]; G4U61_13070 (WcaA) [QWR85469.1]
GT4 (5): G4U61_19990 [QWR86743.1]; G4U61_13060 (WcaC) [QWR85468.1]; G4U61_13025 (WcaI) [QWR85461.1]; G4U61_12995 (WcaL) [QWR85455.1]; G4U61_19995 [QWR86744.1]
GT5 (1): G4U61_18995 (GlgA) [QWR86552.1]
GT9 (3): G4U61_19975 (RfaF) [QWR86740.1]; G4U61_19980 (RfaC) [QWR86741.1]; G4U61_19985 (RfaQ) [QWR86742.1]
GT19 (1): G4U61_03850 (LpxB) [QWR83777.1]
GT20 (1): G4U61_12115 (OtsA) [QWR85304.1]
GT26 (1): G4U61_00990 (RffM) [QWR86864.1]
GT28 (1): G4U61_03435 (MurG) [QWR83700.1]
GT30 (1): G4U61_20020 (WaaA) [QWR86748.1]
GT35 (2): G4U61_18990 (GlgP) [QWR86551.1]; G4U61_18950 (MalP) [QWR86543.1]
GT41 (1): G4U61_12460 [QWR85361.1]
GT51 (4): G4U61_15110 (PbpC) [QWR85844.1]; G4U61_03700 (MrcB) [QWR83748.1]; G4U61_01780 (MtgA) [QWR83393.1]; G4U61_18845 (MrcA) [QWR86522.1]
GT56 (1): G4U61_00980 [QWR83260.1]
GT107+GT107 (1): G4U61_02945 [QWR83610.1]
GT112 (1): G4U61_08760 [QWR84680.1]
GT119 (2): G4U61_06055 (MrdB) [QWR84183.1]; G4U61_03430 (FtsW) [QWR83699.1]
GT120 (1): G4U61_00985 (WzyE) [QWR83261.1]
GTnc (1): G4U61_12930 [QWR85442.1]
PL22 (1): G4U61_16510 [QWR86092.1]
CE8 (1): G4U61_06610 [QWR84277.1]
CE9 (1): G4U61_06200 (NagA) [QWR84205.1]
CE11 (1): G4U61_03465 (LpxC) [QWR83706.1]
CBM34+GH13 (1): G4U61_05035 (MalZ) [QWR83994.1]
CBM48+GH13 (3): G4U61_19005 (GlgX) [QWR87020.1]; G4U61_21110 (GlgX) [QWR87124.1]; G4U61_21120 (TreZ) [QWR87126.1]
CBM50 (4): G4U61_11875 (MepM) [QWR85259.1]; G4U61_16540 [QWR86097.1]; G4U61_16085 (NlpD) [QWR86010.1]; G4U61_11950 (LysM) [QWR85272.1]
CBMnc+GH13 (1): G4U61_19010 (GlgB) [QWR86554.1]